Alanine, aspartate and glutamate metabolism - Halosquirtibacter laminarini
KEGG pathway hlam00250
Organism: Halosquirtibacter laminarini (Prokaryotes > Bacteria > Bacteroidota > Halosquirtibacter)
Projected from a reference pathway through KEGG orthologs, so not all of it need apply to this organism.
Only part of this genome's gene assignments is listed here.
Class: Metabolism > Amino acid metabolism

Reactions:
L-Glutamate <=> Ammonia + 2-Oxoglutarate. L-Glutamate + NADP+ + H2O <=> 2-Oxoglutarate + Ammonia + NADPH + H+ (R00248, EC 1.4.1.13, 1.4.1.4). Catalysed by glutamate dehydrogenase (NADP+): gdhA (K4L44_12435); glutamate synthase (NADPH) large chain: gltB (K4L44_14360).
L-Glutamine + 2-Oxoglutarate => L-Glutamate. 2 L-Glutamate + NADP+ <=> L-Glutamine + 2-Oxoglutarate + NADPH + H+ (R00114, EC 1.4.1.13). Catalysed by glutamate synthase (NADPH) large chain: gltB.
L-Glutamine => Ammonia + L-Glutamate. L-Glutamine + H2O <=> L-Glutamate + Ammonia (R00256, EC 6.3.5.5). Catalysed by carbamoyl-phosphate synthase small subunit: carA (K4L44_13665).
L-Glutamine => Carbamoyl phosphate. 2 ATP + L-Glutamine + HCO3- + H2O <=> 2 ADP + Orthophosphate + L-Glutamate + Carbamoyl phosphate (R00575, EC 6.3.5.5). Catalysed by carbamoyl-phosphate synthase small subunit: carA.
L-Glutamine => D-Glucosamine 6-phosphate. L-Glutamine + D-Fructose 6-phosphate <=> L-Glutamate + D-Glucosamine 6-phosphate (R00768, EC 2.6.1.16). Catalysed by glutamine---fructose-6-phosphate transaminase (isomerizing): glmS (K4L44_16425).
(S)-1-Pyrroline-5-carboxylate <=> L-Glutamate. (S)-1-Pyrroline-5-carboxylate + NAD+ + 2 H2O <=> L-Glutamate + NADH + H+ (R00707, EC 1.2.1.88). Catalysed by 1-pyrroline-5-carboxylate dehydrogenase: pruA (K4L44_00780).
(S)-1-Pyrroline-5-carboxylate <=> L-Glutamate. (S)-1-Pyrroline-5-carboxylate + NADP+ + 2 H2O <=> L-Glutamate + NADPH + H+ (R00708, EC 1.2.1.88). Catalysed by 1-pyrroline-5-carboxylate dehydrogenase: pruA.
L-Aspartate => Oxaloacetate. L-Aspartate + H2O + Oxygen <=> Oxaloacetate + Ammonia + Hydrogen peroxide (R00357, EC 1.4.3.16). Catalysed by L-aspartate oxidase: nadB (K4L44_13140).
L-Aspartate => L-Asparagine. ATP + L-Aspartate + Ammonia <=> AMP + Diphosphate + L-Asparagine (R00483, EC 6.3.1.1). Catalysed by aspartate--ammonia ligase: asnA (K4L44_07200).
N6-(1,2-Dicarboxyethyl)-AMP => Fumarate. N6-(1,2-Dicarboxyethyl)-AMP <=> Fumarate + AMP (R01083, EC 4.3.2.2). Catalysed by adenylosuccinate lyase: purB (K4L44_12960).
L-Aspartate => N-Carbamoyl-L-aspartate. Carbamoyl phosphate + L-Aspartate <=> Orthophosphate + N-Carbamoyl-L-aspartate (R01397, EC 2.1.3.2). Catalysed by aspartate carbamoyltransferase catalytic subunit: pyrB (K4L44_11255); aspartate carbamoyltransferase regulatory subunit: pyrI (K4L44_11250).
L-Aspartate => N-(L-Arginino)succinate. ATP + L-Citrulline + L-Aspartate <=> AMP + Diphosphate + N-(L-Arginino)succinate (R01954, EC 6.3.4.5). Catalysed by argininosuccinate synthase: argG (K4L44_13650).
N-(L-Arginino)succinate => Fumarate. N-(L-Arginino)succinate <=> Fumarate + L-Arginine (R01086, EC 4.3.2.1). Catalysed by argininosuccinate lyase: argH (K4L44_13890).
